Organism: Salegentibacter echinorum. Proteins placed by automatic annotation (unreviewed entries).

Sub-pathway: menaquinol from 1,4-dihydroxy-2-naphthoate
Step 1 of 2: 1,4-dihydroxy-2-naphthoate polyprenyltransferase (EC 2.5.1.74). Genes: menA (SAMN05444483_10334, A0A1M5F5G4)
  an all-trans-polyprenyl diphosphate + 1,4-dihydroxy-2-naphthoate + H(+) = a 2-demethylmenaquinol + CO2 + diphosphate [RHEA:26478]
Step 2 of 2: demethylmenaquinone methyltransferase (EC 2.1.1.163). Genes: menG (SAMN05444483_104186, A0A1M5GJ56)
  a 2-demethylmenaquinol + S-adenosyl-L-methionine = a menaquinol + S-adenosyl-L-homocysteine + H(+) [RHEA:42640]

Not placed at a step:
Member: 2-succinyl-5-enolpyruvyl-6-hydroxy-3-cyclohexene-1-carboxylic-acid synthase (EC 2.2.1.9). Genes: menD (SAMN05444483_103110, A0A1M5FBJ9)
  isochorismate + 2-oxoglutarate + H(+) = 5-enolpyruvoyl-6-hydroxy-2-succinyl-cyclohex-3-ene-1-carboxylate + CO2 [RHEA:25593]
Member: 1,4-dihydroxy-2-naphthoyl-CoA synthase (EC 4.1.3.36). Genes: menB (SAMN05444483_103114, A0A1M5FBL5)
  2-succinylbenzoyl-CoA + H(+) = 1,4-dihydroxy-2-naphthoyl-CoA + H2O [RHEA:26562]

Pathway: menaquinone biosynthesis (quinol/quinone metabolism) in Salegentibacter echinorum.
